A KEGG organism pathway
Organism: Thermococcus camini (Prokaryotes > Archaea > Methanobacteriota > Thermococcus)
Derived from the reference map by orthology, which does not show that the pathway is active here.

[Reaction sequence 1 (genes listed for only part of it)]
Step 1: Cob(II)yrinate a,c diamide => Adenosyl cobyrinate a,c diamide. 2 ATP + 2 Cob(II)yrinate a,c diamide + [Reduced NADPH---hemoprotein reductase] <=> 2 Triphosphate + 2 Adenosyl cobyrinate a,c diamide + [Oxidized NADPH---hemoprotein reductase] (R12184, EC 2.5.1.17). Catalysed by cob(I)alamin adenosyltransferase: yvqK (TIRI35C_1026); cob(I)alamin adenosyltransferase: TIRI35C_2030.
Step 2: Adenosyl cobyrinate a,c diamide => Adenosyl cobyrinate hexaamide. Adenosyl cobyrinate a,c diamide + 4 L-Glutamine + 4 ATP + 4 H2O <=> Adenosyl cobyrinate hexaamide + 4 L-Glutamate + 4 Orthophosphate + 4 ADP (R05225, EC 6.3.5.10). Catalysed by adenosylcobyric acid synthase: cobQ (TIRI35C_1088).
Step 3: Adenosyl cobyrinate hexaamide => Adenosyl cobinamide. ATP + Adenosyl cobyrinate hexaamide + (R)-1-Aminopropan-2-ol <=> ADP + Orthophosphate + Adenosyl cobinamide (R07302, EC 6.3.1.10). Catalysed by adenosylcobinamide-phosphate synthase: cobD (TIRI35C_1079).
Step 4: Adenosyl cobinamide => Adenosyl cobinamide phosphate. Reaction R05221 or R06558. No gene is listed for this step.
Alternative to steps 3-4: Adenosyl cobyrinate hexaamide => Adenosyl cobinamide phosphate. Adenosyl cobyrinate hexaamide + D-1-Aminopropan-2-ol O-phosphate + ATP <=> Adenosyl cobinamide phosphate + ADP + Orthophosphate (R06529, EC 6.3.1.10). Catalysed by adenosylcobinamide-phosphate synthase: cobD.
Step 5: Adenosyl cobinamide phosphate => Adenosine-GDP-cobinamide. Adenosyl cobinamide phosphate + GTP <=> Adenosine-GDP-cobinamide + Diphosphate (R05222, EC 2.7.7.62). Catalysed by adenosylcobinamide-phosphate guanylyltransferase: TIRI35C_1086.
Step 6: New starting compound: Dimethylbenzimidazole => N1-(5-Phospho-alpha-D-ribosyl)-5,6-dimethylbenzimidazole. Reaction R04148. No gene is listed for this step.
Step 7: N1-(5-Phospho-alpha-D-ribosyl)-5,6-dimethylbenzimidazole => alpha-Ribazole. Reaction R04594. No gene is listed for this step.
Step 8: Adenosine-GDP-cobinamide + alpha-Ribazole => Cobamide coenzyme. Cobamide coenzyme + GMP <=> Adenosine-GDP-cobinamide + alpha-Ribazole (R05223, EC 2.7.8.26). Catalysed by adenosylcobinamide-GDP ribazoletransferase: cobS (TIRI35C_1083).

[Further reactions]
L-Glutamate => L-Glutamyl-tRNA(Glu). tRNA(Glu) + L-Glutamate + ATP <=> L-Glutamyl-tRNA(Glu) + Diphosphate + AMP (R05578, EC 6.1.1.17). Catalysed by glutamyl-tRNA synthetase: gltX (TIRI35C_0653).
Cob(I)yrinate a,c diamide => Adenosyl cobyrinate a,c diamide. Cob(I)yrinate a,c diamide + ATP <=> Adenosyl cobyrinate a,c diamide + Triphosphate (R05220, EC 2.5.1.17). Catalysed by cob(I)alamin adenosyltransferase: yvqK; cob(I)alamin adenosyltransferase: TIRI35C_2030.
Adenosyl cobinamide => Adenosyl cobyrinate hexaamide. Adenosyl cobyrinate hexaamide + (R)-1-Aminopropan-2-ol <=> Adenosyl cobinamide + H2O (R05226, EC 3.5.1.90). Catalysed by adenosylcobinamide hydrolase: TIRI35C_1092.
Cob(I)alamin => Cobamide coenzyme. ATP + Cob(I)alamin <=> Triphosphate + Cobamide coenzyme (R01492, EC 2.5.1.17). Catalysed by cob(I)alamin adenosyltransferase: yvqK; cob(I)alamin adenosyltransferase: TIRI35C_2030.
Cobinamide => Adenosyl cobinamide. ATP + Cobinamide <=> Triphosphate + Adenosyl cobinamide (R07268, EC 2.5.1.17). Catalysed by cob(I)alamin adenosyltransferase: yvqK; cob(I)alamin adenosyltransferase: TIRI35C_2030.

The pathway described above: Porphyrin metabolism - Thermococcus camini
KEGG pathway tcq00860
Class: Metabolism > Metabolism of cofactors and vitamins
